Hexose metabolism in Leptonychotes weddellii

Class: Carbohydrate metabolism. Proteins placed by automatic annotation (unreviewed entries).

Member: aldose 1-epimerase (EC 5.1.3.3). Genes: GALM (A0A2U3YP46)
  alpha-D-glucose = beta-D-glucose [RHEA:10264]
  alpha-D-galactose = beta-D-galactose [RHEA:28675]
Member: hexokinase (EC 2.7.1.1); glucokinase (EC 2.7.1.2). Genes: LOC102740749 (A0A2U3XBX6), LOC102741041 (A0A7F8QB99)
  D-glucose + ATP = D-glucose 6-phosphate + ADP + H(+) [RHEA:17825]
  a D-hexose + ATP = a D-hexose 6-phosphate + ADP + H(+) [RHEA:22740]
Member: hexokinase (EC 2.7.1.1); glucokinase (EC 2.7.1.2). Genes: HK3 (A0A2U3XP23), GCK (A0A2U3XYJ4), HKDC1 (A0A7F8Q9G3), LOC102735387 (A0A7F8QY74), LOC102730650 (A0A7F8R0K7)
  D-glucose + ATP = D-glucose 6-phosphate + ADP + H(+) [RHEA:17825]
  a D-hexose + ATP = a D-hexose 6-phosphate + ADP + H(+) [RHEA:22740]
  D-fructose + ATP = D-fructose 6-phosphate + ADP + H(+) [RHEA:16125]
